Organism: Tengunoibacter tsumagoiensis. Proteins placed by automatic annotation (unreviewed entries).

Member: glycerol-3-phosphate dehydrogenase [NAD(P)(+)] (EC 1.1.1.94); glycerol-3-phosphate dehydrogenase (NAD(+)) (EC 1.1.1.8). Genes: gpsA (KTT_09080, A0A401ZVX0)
  sn-glycerol 3-phosphate + NAD(+) = dihydroxyacetone phosphate + NADH + H(+) [RHEA:11092]
  sn-glycerol 3-phosphate + NADP(+) = dihydroxyacetone phosphate + NADPH + H(+) [RHEA:11096]

Pathway: glycerophospholipid metabolism (membrane lipid metabolism) in Tengunoibacter tsumagoiensis.
